Purine catabolism in Paraburkholderia fungorum
Subsystem of Paraburkholderia_fungorum_MAG_07_testmultiplegenomes (TheMEMOLab/SalmonMicrobialGenomeAtlas_SMGA), a genome-scale metabolic model of Paraburkholderia fungorum. It holds 9 reactions and 18 genes.

reaction | equation | compartment | EC | gene rule | PMID
5HISAH: 5-Hydroxyisourate amidohydrolase | 5-Hydroxyisourate + H2O ⇌ 5-Hydroxy-2-oxo-4-ureido-2,5-dihydro-1H-imidazole-5-carboxylate + H+ | cytosol | - | Paraburkholderia_fungorum_MAG_07__testmultiplegenomes.RAST.CDS.2001 | -
ADA: Adenosine Deaminase | Adenosine + H2O + H+ → Inosine + Ammonium | cytosol | 3.5.4.4 | Paraburkholderia_fungorum_MAG_07__testmultiplegenomes.RAST.CDS.9267 or Paraburkholderia_fungorum_MAG_07__testmultiplegenomes.RAST.CDS.6874 | -
ALLTAH: Allantoate amidinohydrolase | allantoate + H2O ⇌ (-)-Ureidoglycolate + Urea | cytosol | - | Paraburkholderia_fungorum_MAG_07__testmultiplegenomes.RAST.CDS.6309 or Paraburkholderia_fungorum_MAG_07__testmultiplegenomes.RAST.CDS.2004 | -
ALLTNR: (S)(+)-Allantoin racemase | Allantoin ⇌ (R)-Allantoin | cytosol | - | Paraburkholderia_fungorum_MAG_07__testmultiplegenomes.RAST.CDS.2008 | -
AP5AH: Ap5A hydrolase | P1,P5-Bis(5-adenosyl) pentaphosphate + H2O → ADP + ATP + 2 H+ | cytosol | 3.6.1.61 | Paraburkholderia_fungorum_MAG_07__testmultiplegenomes.RAST.CDS.7493 | -
GUAD: Guanine Deaminase | Guanine + H2O + H+ → Ammonium + Xanthine | cytosol | 3.5.4.3 | Paraburkholderia_fungorum_MAG_07__testmultiplegenomes.RAST.CDS.1997 or Paraburkholderia_fungorum_MAG_07__testmultiplegenomes.RAST.CDS.9266 | -
XPPTr: Xanthine phosphoribosyltransferase, reversible | Diphosphate + Xanthosine 5-phosphate ⇌ 5-Phospho-alpha-D-ribose 1-diphosphate + Xanthine | cytosol | - | Paraburkholderia_fungorum_MAG_07__testmultiplegenomes.RAST.CDS.4603 | -
r0502: Xanthine:NAD+ Oxidoreductase | H2O + NAD+ + Xanthine → H+ + NADH + Urate | cytosol | - | Paraburkholderia_fungorum_MAG_07__testmultiplegenomes.RAST.CDS.8862 or ((Paraburkholderia_fungorum_MAG_07__testmultiplegenomes.RAST.CDS.9270 or Paraburkholderia_fungorum_MAG_07__testmultiplegenomes.RAST.CDS.5383) and (Paraburkholderia_fungorum_MAG_07__testmultiplegenomes.RAST.CDS.9269 or Paraburkholderia_fungorum_MAG_07__testmultiplegenomes.RAST.CDS.5384) and (Paraburkholderia_fungorum_MAG_07__testmultiplegenomes.RAST.CDS.9270 or Paraburkholderia_fungorum_MAG_07__testmultiplegenomes.RAST.CDS.5383)) | -
NTD11: 5-Nucleotidase (IMP) | H2O + IMP → Inosine + phosphate | cytosol | 3.1.3.5, 3.1.3.99 | Paraburkholderia_fungorum_MAG_07__testmultiplegenomes.RAST.CDS.8028 or Paraburkholderia_fungorum_MAG_07__testmultiplegenomes.RAST.CDS.4912 or Paraburkholderia_fungorum_MAG_07__testmultiplegenomes.RAST.CDS.6641 | -

Genes: Paraburkholderia_fungorum_MAG_07__testmultiplegenomes.RAST.CDS.2001, Paraburkholderia_fungorum_MAG_07__testmultiplegenomes.RAST.CDS.9267, Paraburkholderia_fungorum_MAG_07__testmultiplegenomes.RAST.CDS.6874, Paraburkholderia_fungorum_MAG_07__testmultiplegenomes.RAST.CDS.6309, Paraburkholderia_fungorum_MAG_07__testmultiplegenomes.RAST.CDS.2004, Paraburkholderia_fungorum_MAG_07__testmultiplegenomes.RAST.CDS.2008, Paraburkholderia_fungorum_MAG_07__testmultiplegenomes.RAST.CDS.7493, Paraburkholderia_fungorum_MAG_07__testmultiplegenomes.RAST.CDS.1997, Paraburkholderia_fungorum_MAG_07__testmultiplegenomes.RAST.CDS.9266, Paraburkholderia_fungorum_MAG_07__testmultiplegenomes.RAST.CDS.8028, Paraburkholderia_fungorum_MAG_07__testmultiplegenomes.RAST.CDS.4912, Paraburkholderia_fungorum_MAG_07__testmultiplegenomes.RAST.CDS.6641, Paraburkholderia_fungorum_MAG_07__testmultiplegenomes.RAST.CDS.4603, Paraburkholderia_fungorum_MAG_07__testmultiplegenomes.RAST.CDS.8862, Paraburkholderia_fungorum_MAG_07__testmultiplegenomes.RAST.CDS.9270, Paraburkholderia_fungorum_MAG_07__testmultiplegenomes.RAST.CDS.5383, Paraburkholderia_fungorum_MAG_07__testmultiplegenomes.RAST.CDS.9269, Paraburkholderia_fungorum_MAG_07__testmultiplegenomes.RAST.CDS.5384